Protein translocation > peroxisome > importomer translocation system > cargo-receptor docking complex > component Pex13
Chlamydomonas reinhardtii, MapMan bin assignment (PLAZA 5.0)

Identifier: 23.4.1.2.1
Parent bin: Protein translocation > peroxisome > importomer translocation system > cargo-receptor docking complex

Genes assigned to this bin (1):
- CHLRE_13g574700v5 (uncharacterized protein)
